A KEGG organism pathway
Organism: Pyrococcus woesei (Prokaryotes > Archaea > Methanobacteriota > Pyrococcus)
Derived from the reference map by orthology, which does not show that the pathway is active here.
Only part of this genome's gene assignments is listed here.

Genes:
  prf1 (ACMFNG_00590): peptide chain release factor subunit 1 [K03265]

The pathway described above: mRNA surveillance pathway - Pyrococcus woesei
KEGG pathway pwe03015
Class: Genetic Information Processing > Translation
